Glycosylphosphatidylinositol-anchor biosynthesis in Tetranychus urticae

Class: Glycolipid biosynthesis. Proteins placed by automatic annotation (unreviewed entries).

Other members. Genes: 107361981 (T1JSI5), tetur02g02740 (T1JUZ3), 107371343 (T1JXA4), tetur02g11650 (T1JXE5), 107360224 (T1K650), tetur06g03480 (T1K7A1), tetur07g00780 (T1K8C0), tetur09g02120 (T1KD94), 107363193 (T1KD96), tetur09g03170 (T1KDJ7), tetur12g04300 (T1KJ98), 107367115 (T1KTG0), 107368067 (T1KX50), tetur32g01090 (T1L1W6), tetur35g00250 (T1L351)
